L-histidine biosynthesis in Symbiodinium natans

Class: Amino-acid biosynthesis. Proteins placed by automatic annotation (unreviewed entries).

Sub-pathway: L-histidine from 5-phospho-alpha-D-ribose 1-diphosphate
Step 1 of 9: ATP phosphoribosyltransferase (EC 2.4.2.17). Genes: HIS1 (SNAT2548_LOCUS34429, A0A812UXN6)
  1-(5-phospho-beta-D-ribosyl)-ATP + diphosphate = 5-phospho-alpha-D-ribose 1-diphosphate + ATP [RHEA:18473]
Step 2 of 9: phosphoribosyl-ATP diphosphatase (EC 3.6.1.31). Genes: hisE (SNAT2548_LOCUS24924, A0A812RUA4)
  1-(5-phospho-beta-D-ribosyl)-ATP + H2O = 1-(5-phospho-beta-D-ribosyl)-5'-AMP + diphosphate + H(+) [RHEA:22828]
Step 5 of 9: imidazole glycerol-phosphate synthase (EC 4.3.2.10); glutaminase (EC 3.5.1.2). Genes: HISN4 (SNAT2548_LOCUS25548, A0A812S252)
  5-[(5-phospho-1-deoxy-D-ribulos-1-ylimino)methylamino]-1-(5-phospho-beta-D-ribosyl)imidazole-4-carboxamide + L-glutamine = D-erythro-1-(imidazol-4-yl)glycerol 3-phosphate + 5-amino-1-(5-phospho-beta-D-ribosyl)imidazole-4-carboxamide + L-glutamate + H(+) [RHEA:24793]
  L-glutamine + H2O = L-glutamate + NH4(+) [RHEA:15889]
Step 6 of 9: imidazoleglycerol-phosphate dehydratase (EC 4.2.1.19). Genes: hisB (SNAT2548_LOCUS34602, A0A812V1D5)
  D-erythro-1-(imidazol-4-yl)glycerol 3-phosphate = 3-(imidazol-4-yl)-2-oxopropyl phosphate + H2O [RHEA:11040]

Not placed at a step:
Other members. Genes: HISN3 (SNAT2548_LOCUS26092, A0A812S8P3)
